EMBL GEMs Borrelia persica No12: genome-scale metabolic model of Borrelia persica No12
Built automatically with CarveMe from the RefSeq genome (Machado et al. 2018, PMID 30192979).

The model has 661 reactions, 565 metabolites and 161 genes. Metabolites by compartment: cytosol 392, periplasm 89, extracellular space 84.
The model file names no subsystems; reactions are grouped by the subsystem or pathway that their identifiers have in BiGG, VMH, KEGG or MetaCyc, so a group may be only a fragment of its pathway.

Subsystems (reactions, genes):
- Exchange and demand reactions: 85, 0
- Glycerophospholipid metabolism: 65, 7
- Cofactor and Prosthetic Group Biosynthesis: 48, 20
- Nucleotide Salvage Pathway: 45, 20
- Transport: 41, 13
- Transport, Inner Membrane: 38, 8
- Cell Envelope Biosynthesis: 36, 14
- Alternate Carbon Metabolism: 31, 17
- Membrane Lipid Metabolism: 29, 2
- Murein Recycling: 27, 15
- Transport, Outer Membrane Porin: 27, 0
- Transport, extracellular: 27, 6
- Glycolysis / Gluconeogenesis: 16, 11
- Inorganic Ion Transport and Metabolism: 14, 3
- Purine and Pyrimidine Biosynthesis: 12, 5
- Pentose phosphate pathway: 11, 6
- Murein Biosynthesis: 11, 5
- Reactions with no subsystem: 9, 4
- Methionine Metabolism: 7, 4
- Sterol Biosynthesis: 6, 2
- Pyruvate metabolism: 4, 2
- Cysteine Metabolism: 4, 4
- Threonine and Lysine Metabolism: 4, 1
- Folate Metabolism: 4, 1
- Arginine and proline metabolism: 3, 3
- Butanoate metabolism: 3, 1
- Oxidative Phosphorylation: 3, 1
- Pyrimidine metabolism: 3, 2
- Nucleotide Metabolism: 2, 2
- Aromatic Compound degradation: 2, 0
- Starch and sucrose metabolism: 2, 2
- Purine metabolism: 2, 2
- Energy Metabolism: 2, 0
- Fatty acid synthesis: 2, 0
- Glyoxylate and dicarboxylate metabolism: 2, 2
- Tyrosine, Tryptophan, and Phenylalanine Metabolism: 2, 0
- Biomass and maintenance functions: 2, 3
- Pentose and glucuronate interconversions: 2, 0
- Benzoate degradation: 1, 1
- Aminosugars metabolism: 1, 0
- Nucleotides and nucleic acids: 1, 1
- Nucleotides: 1, 1
- IMP Biosynthesis: 1, 0
- Alanine and Aspartate Metabolism: 1, 1
- Sulfur metabolism: 1, 0
- Nitrogen metabolism: 1, 1
- Cellulose Metabolism: 1, 0
- Other Amino Acid Metabolism: 1, 1
- Transport, Outer Membrane: 1, 0
- Phenylacetyl-CoA pathway: 1, 0
- Fatty acid activation: 1, 2
- Fatty Acid Metabolism: 1, 0
- Central Metabolism: 1, 1
- Glycine and Serine Metabolism: 1, 1
- Glutamate metabolism: 1, 0
- Vitamins and Cofactor Biosynthesis: 1, 0
- NAD Metabolism: 1, 1
- Nicotinate and nicotinamide metabolism: 1, 1
- Photorespiration/Glyoxylate Degredation: 1, 0
- Phenylalanine metabolism: 1, 0
- Anaplerotic Reactions: 1, 0
- Histidine metabolism: 1, 1
- Citric Acid Cycle: 1, 0
- Phosphate and sulfur: 1, 0
- Glycine, serine, alanine, and threonine metabolism: 1, 1
- Thiamine metabolism: 1, 0

Biomass reaction Biomass reaction: 0.000215957 10-Formyltetrahydrofolate + 0.497466 L-Alanine + 0.000215957 S-Adenosyl-L-methionine + 0.286451 L-Arginine + 0.233442 L-Asparagine + 0.233442 L-Aspartate + 52.4155 ATP + 0.00504062 Calcium + 0.00504062 Chloride + 0.000557809 Coenzyme A + 9.68419e-05 Co2+ + 0.129292 CTP + 0.000686609 Cu2+ + 0.0886878 L-Cysteine + 0.0253397 DATP + 0.0261638 DCTP + 0.0261638 DGTP + 0.0253397 DTTP + 0.000215957 Flavin adenine dinucleotide oxidized + 0.00650293 Fe2+ + 0.00756142 Fe3+ + 0.254849 L-Glutamine + 0.254849 L-Glutamate + 0.59329 Glycine + 0.208303 GTP + 47.0666 H2O + 0.0917461 L-Histidine + 0.281354 L-Isoleucine + 0.189029 Potassium + 0.436303 L-Leucine + 0.332324 L-Lysine + 0.148832 L-Methionine + 0.00840103 Magnesium + 0.000215957 5,10-Methylenetetrahydrofolate + 0.000669178 Mn2+ + 9.68419e-05 Menaquinol 8 + 0.00177318 Nicotinamide adenine dinucleotide + 0.000432883 Nicotinamide adenine dinucleotide phosphate + 0.179414 L-Phenylalanine + 0.214074 L-Proline + 0.000215957 Pyridoxal 5'-phosphate + 0.000215957 Riboflavin + 0.208977 L-Serine + 0.004201 Sulfate + 0.000215957 5,6,7,8-Tetrahydrofolate + 0.000215957 Thiamine diphosphate + 0.245675 L-Threonine + 0.0550478 L-Tryptophan + 0.133541 L-Tyrosine + 0.0968419 Undecaprenyl-diphospho-N-acetylmuramoyl-(N-acetylglucosamine)-L-ala-D-glu-meso-2,6-diaminopimeloyl-D-ala-D-ala + 0.139553 UTP + 0.409798 L-Valine + 0.000330231 Zinc => 52.2462 ADP + 52.2462 H+ + 52.242 Phosphate + 0.749462 Diphosphate